Organism: Rattus norvegicus

Ligands in cell-cell communication lists:
Rarres2: listed by ConnectomeDB2025; inferred from the human pair; PMID 18165312, 27716822, 34241650
Tafa1: listed by ConnectomeDB2025; inferred from the human pair; PMID 29799787

Receptor: Cmklr2
Protein name: Chemerin-like receptor 2